One subsystem of EMBL GEMs Roseisalinus antarcticus CECT 7023, a genome-scale metabolic model of Roseisalinus antarcticus CECT 7023: 58 reactions and 31 genes.
The model file names no subsystems; reactions are grouped by the subsystem or pathway that their identifiers have in BiGG, VMH, KEGG or MetaCyc, so a group may be only a fragment of its pathway.

1. Acyl-CoA dehydrogenase (butanoyl-CoA), EC 1.3.99.3
   Butanoyl-CoA + Flavin adenine dinucleotide oxidized <=> Crotonoyl-CoA + Flavin adenine dinucleotide reduced  (cytosol)
   Genes: WP_085878726.1 or WP_085880192.1

2. 3-hydroxyacyl-CoA dehydratase (3-hydroxybutanoyl-CoA), EC 4.2.1.55
   (S)-3-Hydroxybutanoyl-CoA <=> Crotonoyl-CoA + H2O  (cytosol)
   Genes: WP_085877381.1 or WP_085879776.1 or WP_085880102.1

3. Acyl-CoA dehydrogenase (hexanoyl-CoA), EC 1.3.99.3
   Flavin adenine dinucleotide oxidized + Hexanoyl-CoA (n-C6:0CoA) <=> Flavin adenine dinucleotide reduced + Trans-Hex-2-enoyl-CoA  (cytosol)
   Genes: WP_085878726.1 or WP_085880192.1

4. 3-hydroxyacyl-CoA dehydratase (3-hydroxyhexanoyl-CoA), EC 4.2.1.74
   (S)-3-Hydroxyhexanoyl-CoA <=> H2O + Trans-Hex-2-enoyl-CoA  (cytosol)
   Genes: WP_085877381.1 or WP_085879776.1 or WP_085880102.1

5. Acyl-CoA dehydrogenase (octanoyl-CoA), EC 1.3.99.3
   Flavin adenine dinucleotide oxidized + Octanoyl-CoA (n-C8:0CoA) <=> Flavin adenine dinucleotide reduced + Trans-Oct-2-enoyl-CoA  (cytosol)
   Genes: WP_085880192.1

6. 3-hydroxyacyl-CoA dehydratase (3-hydroxyoctanoyl-CoA), EC 4.2.1.74
   (S)-3-Hydroxyoctanoyl-CoA <=> H2O + Trans-Oct-2-enoyl-CoA  (cytosol)
   Genes: WP_085877381.1 or WP_085879776.1 or WP_085880102.1

7. Acyl-CoA dehydrogenase (dodecanoyl-CoA), EC 1.3.99.3
   Dodecanoyl-CoA (n-C12:0CoA) + Flavin adenine dinucleotide oxidized => Trans-Dodec-2-enoyl-CoA + Flavin adenine dinucleotide reduced  (cytosol)
   Genes: WP_085880192.1

8. 3-hydroxyacyl-CoA dehydratase (3-hydroxydodecanoyl-CoA), EC 4.2.1.74
   (S)-3-Hydroxydodecanoyl-CoA <=> Trans-Dodec-2-enoyl-CoA + H2O  (cytosol)
   Genes: WP_085879776.1 or WP_085880102.1

9. Acyl-CoA dehydrogenase (tetradecanoyl-CoA), EC 1.3.99.3
   Flavin adenine dinucleotide oxidized + Tetradecanoyl-CoA (n-C14:0CoA) <=> Flavin adenine dinucleotide reduced + Trans-Tetradec-2-enoyl-CoA  (cytosol)
   Genes: WP_085880192.1

10. 3-cis-2-trans-enoyl-CoA isomerase, EC 5.3.3.8
   Tetradecenoyl-CoA (n-C14:1CoA) <=> Trans-Tetradec-2-enoyl-CoA  (cytosol)
   Genes: WP_085880102.1 or WP_085881272.1

11. 3-hydroxyacyl-CoA dehydratase (3-hydroxytetradecanoyl-CoA), EC 4.2.1.74
   (S)-3-Hydroxytetradecanoyl-CoA <=> H2O + Trans-Tetradec-2-enoyl-CoA  (cytosol)
   Genes: WP_085877381.1 or WP_085879776.1 or WP_085880102.1

12. Acyl-CoA dehydrogenase (octadecanoyl-CoA)
   Flavin adenine dinucleotide oxidized + Stearoyl-CoA (n-C18:0CoA) <=> Flavin adenine dinucleotide reduced + Trans-Octadec-2-enoyl-CoA  (cytosol)
   Genes: WP_085880192.1

13. 3-cis-2-trans-enoyl-CoA isomerase, EC 5.3.3.8
   Octadecenoyl-CoA (n-C18:1CoA) <=> Trans-Octadec-2-enoyl-CoA  (cytosol)
   Genes: WP_085880102.1 or WP_085881272.1

14. 3-hydroxyacyl-CoA dehydratase (3-hydroxyoctadecanoyl-CoA), EC 4.2.1.134
   (S)-3-Hydroxyoctadecanoyl-CoA <=> H2O + Trans-Octadec-2-enoyl-CoA  (cytosol)
   Genes: WP_085880102.1

15. 3-cis-2-trans-enoyl-CoA isomerase, EC 5.3.3.8
   Hexadecenoyl-CoA (n-C16:1CoA) <=> Trans-Hexadec-2-enoyl-CoA  (cytosol)
   Genes: WP_085880102.1 or WP_085881272.1

16. Acyl-CoA dehydrogenase (hexadecanoyl-CoA), EC 1.3.99.3
   Flavin adenine dinucleotide oxidized + Palmitoyl-CoA (n-C16:0CoA) <=> Flavin adenine dinucleotide reduced + Trans-Hexadec-2-enoyl-CoA  (cytosol)
   Genes: WP_085880192.1

17. 3-hydroxyacyl-CoA dehydratase (3-hydroxyhexadecanoyl-CoA), EC 4.2.1.74
   (S)-3-Hydroxyhexadecanoyl-CoA <=> H2O + Trans-Hexadec-2-enoyl-CoA  (cytosol)
   Genes: WP_085877381.1 or WP_085879776.1 or WP_085880102.1

18. Acetyl-CoA C-acetyltransferase, EC 2.3.1.9
   2 Acetyl-CoA <=> Acetoacetyl-CoA + Coenzyme A  (cytosol)
   Genes: WP_085877471.1 or WP_085877818.1 or WP_085880195.1

19. 3-hydroxyacyl-CoA dehydrogenase (acetoacetyl-CoA), EC 1.1.1.35
   Acetoacetyl-CoA + H+ + Nicotinamide adenine dinucleotide - reduced <=> (S)-3-Hydroxybutanoyl-CoA + Nicotinamide adenine dinucleotide  (cytosol)
   Genes: WP_085877712.1 or WP_085878734.1

20. 3-hydroxyacyl-CoA dehydrogenase (acetoacetyl-CoA), EC 1.1.1.35
   (S)-3-Hydroxybutanoyl-CoA + Nicotinamide adenine dinucleotide => Acetoacetyl-CoA + H+ + Nicotinamide adenine dinucleotide - reduced  (cytosol)
   Genes: WP_085877381.1 or WP_085881272.1

21. Acetyl-CoA C-acyltransferase (butanoyl-CoA) (r), EC 2.3.1.9
   Acetyl-CoA + Butanoyl-CoA <=> 3-Oxohexanoyl-CoA + Coenzyme A  (cytosol)
   Genes: WP_085877471.1 or WP_085880195.1

22. 3-hydroxyacyl-CoA dehydrogenase (3-oxohexanoyl-CoA), EC 1.1.1.35
   3-Oxohexanoyl-CoA + H+ + Nicotinamide adenine dinucleotide - reduced <=> (S)-3-Hydroxyhexanoyl-CoA + Nicotinamide adenine dinucleotide  (cytosol)
   Genes: WP_085877712.1 or WP_085878734.1

23. 3-hydroxyacyl-CoA dehydrogenase (3-oxohexanoyl-CoA), EC 1.1.1.35
   (S)-3-Hydroxyhexanoyl-CoA + Nicotinamide adenine dinucleotide => 3-Oxohexanoyl-CoA + H+ + Nicotinamide adenine dinucleotide - reduced  (cytosol)
   Genes: WP_085881272.1

24. Acetyl-CoA C-acyltransferase (hexanoyl-CoA) (r), EC 2.3.1.9
   Acetyl-CoA + Hexanoyl-CoA (n-C6:0CoA) <=> 3-Oxooctanoyl-CoA + Coenzyme A  (cytosol)
   Genes: WP_085880195.1

25. 3-hydroxyacyl-CoA dehydrogenase (3-oxooctanoyl-CoA), EC 1.1.1.35
   3-Oxooctanoyl-CoA + H+ + Nicotinamide adenine dinucleotide - reduced <=> (S)-3-Hydroxyoctanoyl-CoA + Nicotinamide adenine dinucleotide  (cytosol)
   Genes: WP_085877712.1 or WP_085878734.1

26. 3-hydroxyacyl-CoA dehydrogenase (3-oxooctanoyl-CoA), EC 1.1.1.35
   (S)-3-Hydroxyoctanoyl-CoA + Nicotinamide adenine dinucleotide => 3-Oxooctanoyl-CoA + H+ + Nicotinamide adenine dinucleotide - reduced  (cytosol)
   Genes: WP_085881272.1

27. Acetyl-CoA C-acyltransferase (octanoyl-CoA) (r), EC 2.3.1.9
   Acetyl-CoA + Octanoyl-CoA (n-C8:0CoA) <=> 3-Oxodecanoyl-CoA + Coenzyme A  (cytosol)
   Genes: WP_085880195.1

28. 3-hydroxyacyl-CoA dehydrogenase (3-oxodecanoyl-CoA), EC 1.1.1.35
   3-Oxodecanoyl-CoA + H+ + Nicotinamide adenine dinucleotide - reduced <=> (S)-3-Hydroxydecanoyl-CoA + Nicotinamide adenine dinucleotide  (cytosol)
   Genes: WP_085877712.1 or WP_085878734.1

29. 3-hydroxyacyl-CoA dehydratase (3-hydroxydecanoyl-CoA), EC 4.2.1.74
   (S)-3-Hydroxydecanoyl-CoA <=> Trans-Dec-2-enoyl-CoA + H2O  (cytosol)
   Genes: WP_085877381.1 or WP_085879776.1 or WP_085880102.1

30. Acyl-CoA dehydrogenase (decanoyl-CoA), EC 1.3.99.3
   Decanoyl-CoA (n-C10:0CoA) + Flavin adenine dinucleotide oxidized <=> Trans-Dec-2-enoyl-CoA + Flavin adenine dinucleotide reduced  (cytosol)
   Genes: WP_085880192.1

31. 3-hydroxyacyl-CoA dehydrogenase (3-oxodecanoyl-CoA), EC 1.1.1.35
   (S)-3-Hydroxydecanoyl-CoA + Nicotinamide adenine dinucleotide => 3-Oxodecanoyl-CoA + H+ + Nicotinamide adenine dinucleotide - reduced  (cytosol)
   Genes: WP_085881272.1

32. Acetyl-CoA C-acyltransferase (decanoyl-CoA) (r), EC 2.3.1.9
   3-Oxododecanoyl-CoA + Coenzyme A => Acetyl-CoA + Decanoyl-CoA (n-C10:0CoA)  (cytosol)
   Genes: WP_085880195.1

33. Acetyl-CoA C-acyltransferase (dodecanoyl-CoA) (r), EC 2.3.1.9
   Acetyl-CoA + Dodecanoyl-CoA (n-C12:0CoA) <=> 3-Oxotetradecanoyl-CoA + Coenzyme A  (cytosol)
   Genes: WP_085880195.1

34. 3-hydroxyacyl-CoA dehydrogenase (3-oxotetradecanoyl-CoA), EC 1.1.1.35
   3-Oxotetradecanoyl-CoA + H+ + Nicotinamide adenine dinucleotide - reduced <=> (S)-3-Hydroxytetradecanoyl-CoA + Nicotinamide adenine dinucleotide  (cytosol)
   Genes: WP_085877712.1 or WP_085878734.1

35. 3-hydroxyacyl-CoA dehydrogenase (3-oxotetradecanoyl-CoA), EC 1.1.1.35
   (S)-3-Hydroxytetradecanoyl-CoA + Nicotinamide adenine dinucleotide => 3-Oxotetradecanoyl-CoA + H+ + Nicotinamide adenine dinucleotide - reduced  (cytosol)
   Genes: WP_085881272.1

36. Acetyl-CoA C-acyltransferase (tetradecanoyl-CoA) (r), EC 2.3.1.9
   Acetyl-CoA + Tetradecanoyl-CoA (n-C14:0CoA) <=> 3-Oxohexadecanoyl-CoA + Coenzyme A  (cytosol)
   Genes: WP_085880195.1

37. 3-hydroxyacyl-CoA dehydrogenase (3-oxohexadecanoyl-CoA), EC 1.1.1.35
   3-Oxohexadecanoyl-CoA + H+ + Nicotinamide adenine dinucleotide - reduced <=> (S)-3-Hydroxyhexadecanoyl-CoA + Nicotinamide adenine dinucleotide  (cytosol)
   Genes: WP_085877712.1 or WP_085878734.1

38. 3-hydroxyacyl-CoA dehydrogenase (3-oxohexadecanoyl-CoA), EC 1.1.1.35
   (S)-3-Hydroxyhexadecanoyl-CoA + Nicotinamide adenine dinucleotide => 3-Oxohexadecanoyl-CoA + H+ + Nicotinamide adenine dinucleotide - reduced  (cytosol)
   Genes: WP_085881272.1

39. Acetyl-CoA acyltransferase (hexadecanoyl-CoA), (r)
   3-Oxooctadecanoyl-CoA + Coenzyme A <=> Acetyl-CoA + Palmitoyl-CoA (n-C16:0CoA)  (cytosol)
   Genes: WP_085880195.1

40. Acetyl-CoA carboxylase, EC 6.4.1.2
   Acetyl-CoA + ATP + Bicarbonate => ADP + H+ + Malonyl-CoA + Phosphate  (cytosol)
   Genes: WP_085877521.1 and WP_085879486.1 and WP_085880792.1 and WP_085880793.1

41. Malonyl-CoA-ACP transacylase, EC 2.3.1.86
   Acyl carrier protein + Malonyl-CoA <=> Coenzyme A + Malonyl-[acyl-carrier protein]  (cytosol)
   Genes: WP_085879304.1 or (WP_085879302.1 and WP_085879304.1)

42. Fatty acid biosynthesis (n-C12:0)
   Acetoacetyl-ACP + 14 H+ + 4 Malonyl-[acyl-carrier protein] + 10 Nicotinamide adenine dinucleotide phosphate - reduced => 4 Acyl carrier protein + 4 CO2 + Dodecanoyl-ACP (n-C12:0ACP) + 5 H2O + 10 Nicotinamide adenine dinucleotide phosphate  (cytosol)
   Genes: (WP_085877057.1 and WP_085879001.1 and WP_085879303.1 and WP_085879575.1) or (WP_085877057.1 and WP_085879300.1 and WP_085879303.1 and WP_085879575.1) or (WP_085879000.1 and WP_085879001.1 and WP_085879303.1 and WP_085879575.1) or (WP_085879000.1 and WP_085879300.1 and WP_085879303.1 and WP_085879575.1)

43. Acetyl-CoA ACP transacylase, EC 2.3.1.86
   Acyl carrier protein + Acetyl-CoA <=> Acetyl-ACP + Coenzyme A  (cytosol)
   Genes: WP_085878300.1 or WP_085879001.1 or WP_085879300.1 or WP_085879434.1 or (WP_085879302.1 and WP_085879434.1)

44. Beta-ketoacyl-ACP synthase, EC 2.3.1.86
   Acetyl-ACP + H+ + Malonyl-[acyl-carrier protein] => Acyl carrier protein + Acetoacetyl-ACP + CO2  (cytosol)
   Genes: WP_085877429.1 or WP_085877772.1 or WP_085878300.1 or WP_085879001.1 or WP_085879300.1 or WP_085879434.1 or (WP_085877429.1 and WP_085879434.1)

45. Fatty acid biosynthesis (n-C14:0)
   Acetoacetyl-ACP + 17 H+ + 5 Malonyl-[acyl-carrier protein] + 12 Nicotinamide adenine dinucleotide phosphate - reduced => 5 Acyl carrier protein + 5 CO2 + 6 H2O + Myristoyl-ACP (n-C14:0ACP) + 12 Nicotinamide adenine dinucleotide phosphate  (cytosol)
   Genes: (WP_085877057.1 and WP_085879001.1 and WP_085879303.1 and WP_085879575.1) or (WP_085877057.1 and WP_085879300.1 and WP_085879303.1 and WP_085879575.1) or (WP_085879000.1 and WP_085879001.1 and WP_085879303.1 and WP_085879575.1) or (WP_085879000.1 and WP_085879300.1 and WP_085879303.1 and WP_085879575.1)

46. Fatty acid biosynthesis (n-C14:1)
   Acetoacetyl-ACP + 16 H+ + 5 Malonyl-[acyl-carrier protein] + 11 Nicotinamide adenine dinucleotide phosphate - reduced => 5 Acyl carrier protein + 5 CO2 + 6 H2O + 11 Nicotinamide adenine dinucleotide phosphate + Cis-tetradec-7-enoyl-[acyl-carrier protein] (n-C14:1)  (cytosol)
   Genes: WP_085877057.1 and WP_085879000.1 and WP_085879001.1 and WP_085879303.1 and WP_085879575.1

47. Fatty acid biosynthesis (n-C16:0)
   Acetoacetyl-ACP + 20 H+ + 6 Malonyl-[acyl-carrier protein] + 14 Nicotinamide adenine dinucleotide phosphate - reduced => 6 Acyl carrier protein + 6 CO2 + 7 H2O + 14 Nicotinamide adenine dinucleotide phosphate + Palmitoyl-ACP (n-C16:0ACP)  (cytosol)
   Genes: (WP_085877057.1 and WP_085879001.1 and WP_085879303.1 and WP_085879575.1) or (WP_085877057.1 and WP_085879300.1 and WP_085879303.1 and WP_085879575.1) or (WP_085879000.1 and WP_085879001.1 and WP_085879303.1 and WP_085879575.1) or (WP_085879000.1 and WP_085879300.1 and WP_085879303.1 and WP_085879575.1)

48. Fatty acid biosynthesis (n-C16:1)
   Acetoacetyl-ACP + 19 H+ + 6 Malonyl-[acyl-carrier protein] + 13 Nicotinamide adenine dinucleotide phosphate - reduced => 6 Acyl carrier protein + 6 CO2 + 7 H2O + Cis-hexadec-9-enoyl-[acyl-carrier protein] (n-C16:1) + 13 Nicotinamide adenine dinucleotide phosphate  (cytosol)
   Genes: WP_085877057.1 and WP_085879000.1 and WP_085879001.1 and WP_085879303.1 and WP_085879575.1

49. Fatty acid biosynthesis (n-C18:1)
   Acetoacetyl-ACP + 22 H+ + 7 Malonyl-[acyl-carrier protein] + 15 Nicotinamide adenine dinucleotide phosphate - reduced => 7 Acyl carrier protein + 7 CO2 + 8 H2O + 15 Nicotinamide adenine dinucleotide phosphate + Cis-octadec-11-enoyl-[acyl-carrier protein] (n-C18:1)  (cytosol)
   Genes: WP_085877057.1 and WP_085879000.1 and WP_085879001.1 and WP_085879300.1 and WP_085879303.1 and WP_085879575.1

50. 3-hydroxy-myristoyl-ACP synthesis
   Dodecanoyl-ACP (n-C12:0ACP) + 2 H+ + Malonyl-[acyl-carrier protein] + Nicotinamide adenine dinucleotide phosphate - reduced => (R)-3-Hydroxytetradecanoyl-[acyl-carrier protein] + Acyl carrier protein + CO2 + Nicotinamide adenine dinucleotide phosphate  (cytosol)
   Genes: (WP_085879001.1 and WP_085879303.1) or (WP_085879300.1 and WP_085879303.1) or (WP_085877429.1 and WP_085877472.1 and WP_085879434.1) or (WP_085877429.1 and WP_085877915.1 and WP_085879434.1) or (WP_085877429.1 and WP_085879434.1 and WP_085880936.1)

51. Beta-ketoacyl-ACP synthase (2), EC 2.3.1.180
   Acetyl-CoA + H+ + Malonyl-[acyl-carrier protein] => Acetoacetyl-ACP + CO2 + Coenzyme A  (cytosol)
   Genes: WP_085878300.1 or WP_085879300.1 or WP_085879434.1 or (WP_085877429.1 and WP_085879434.1)

52. Malonyl-ACP decarboxylase, EC 4.1.1.87
   H+ + Malonyl-[acyl-carrier protein] => Acetyl-ACP + CO2  (cytosol)
   Genes: WP_085877429.1 or WP_085878300.1 or WP_085879001.1 or WP_085879300.1 or WP_085879434.1

53. CDP-Diacylglycerol pyrophostatase (Ecoli)
   H2O + 0.02 CDPdiacylglycerol (E coli) => CMP + 2 H+ + 0.02 Phosphatidate (E.coli)  (cytosol)

54. CDP-Diacylglycerol synthetase (Ecoli)
   CTP + H+ + 0.02 Phosphatidate (E.coli) <=> Diphosphate + 0.02 CDPdiacylglycerol (E coli)  (cytosol)
   Genes: WP_085877131.1

55. 3-hydroxyacyl-CoA dehydrogenase (3-oxododecanoyl-CoA), EC 1.1.1.35
   3-Oxododecanoyl-CoA + H+ + Nicotinamide adenine dinucleotide - reduced <=> (S)-3-Hydroxydodecanoyl-CoA + Nicotinamide adenine dinucleotide  (cytosol)
   Genes: WP_085877712.1 or WP_085878734.1

56. 3-hydroxyacyl-CoA dehydrogenase (3-oxododecanoyl-CoA), EC 1.1.1.35
   (S)-3-Hydroxydodecanoyl-CoA + Nicotinamide adenine dinucleotide => 3-Oxododecanoyl-CoA + H+ + Nicotinamide adenine dinucleotide - reduced  (cytosol)
   Genes: WP_085881272.1

57. 3-hydroxyacyl-CoA dehydrogenase (3-oxooctadecanoyl-CoA), peroxisomal, EC 1.1.1.35
   3-Oxooctadecanoyl-CoA + H+ + Nicotinamide adenine dinucleotide - reduced <=> (S)-3-Hydroxyoctadecanoyl-CoA + Nicotinamide adenine dinucleotide  (cytosol)
   Genes: WP_085877712.1 or WP_085878734.1

58. 3-hydroxyacyl-CoA dehydrogenase (3-oxooctadecanoyl-CoA), EC 1.1.1.35
   (S)-3-Hydroxyoctadecanoyl-CoA + Nicotinamide adenine dinucleotide => 3-Oxooctadecanoyl-CoA + H+ + Nicotinamide adenine dinucleotide - reduced  (cytosol)
   Genes: WP_085881272.1

Genes: WP_085877471.1, WP_085877818.1, WP_085880195.1, WP_085877521.1, WP_085879486.1, WP_085880792.1, WP_085880793.1, WP_085878726.1, WP_085880192.1, WP_085878300.1, WP_085879001.1, WP_085879300.1, WP_085879434.1, WP_085879302.1, WP_085877057.1, WP_085879303.1, WP_085879575.1, WP_085879000.1, WP_085880102.1, WP_085881272.1, WP_085877131.1, WP_085877381.1, WP_085879776.1, WP_085877712.1, WP_085878734.1, WP_085877429.1, WP_085877772.1, WP_085877472.1, WP_085877915.1, WP_085880936.1, WP_085879304.1

Subsystem: Membrane Lipid Metabolism